# Phenylalanine, tyrosine and tryptophan biosynthesis - Liquorilactobacillus mali
KEGG pathway lmal00400
Organism: Liquorilactobacillus mali (Prokaryotes > Bacteria > Bacilli > Liquorilactobacillus)
Projected from a reference pathway through KEGG orthologs, so not all of it need apply to this organism.
Only part of this genome's gene assignments is listed here.
Class: Metabolism > Amino acid metabolism

## Tryptophan biosynthesis, chorismate => tryptophan (module M00023, partly present)
1) Chorismate => Anthranilate. Chorismate + Ammonia <=> Anthranilate + Pyruvate + H2O (R00985, EC 4.1.3.27). Catalysed by anthranilate synthase component I: LM596_09710. Alternatively: Chorismate + L-Glutamine <=> Anthranilate + Pyruvate + L-Glutamate (R00986, EC 4.1.3.27). Catalysed by anthranilate synthase component I: LM596_09710.
2) Anthranilate <=> N-(5-Phospho-D-ribosyl)anthranilate. N-(5-Phospho-D-ribosyl)anthranilate + Diphosphate <=> Anthranilate + 5-Phospho-alpha-D-ribose 1-diphosphate (R01073, EC 2.4.2.18). Catalysed by anthranilate phosphoribosyltransferase: trpD (LM596_09700).
3) N-(5-Phospho-D-ribosyl)anthranilate <=> 1-(2-Carboxyphenylamino)-1-deoxy-D-ribulose 5-phosphate (R03509, EC 5.3.1.24). Catalysed by phosphoribosylanthranilate isomerase: LM596_09690.
4) 1-(2-Carboxyphenylamino)-1-deoxy-D-ribulose 5-phosphate <=> Indoleglycerol phosphate. 1-(2-Carboxyphenylamino)-1-deoxy-D-ribulose 5-phosphate <=> Indoleglycerol phosphate + CO2 + H2O (R03508, EC 4.1.1.48). Catalysed by indole-3-glycerol phosphate synthase: trpC (LM596_09695).
5) Indoleglycerol phosphate <=> L-Tryptophan. L-Serine + Indoleglycerol phosphate <=> L-Tryptophan + D-Glyceraldehyde 3-phosphate + H2O (R02722, EC 4.2.1.20). Catalysed by tryptophan synthase alpha chain: LM596_09680; tryptophan synthase beta chain: trpB (LM596_09630), trpB (LM596_09685).

## Shikimate pathway, phosphoenolpyruvate + erythrose-4P => chorismate (module M00022, partly present)
1) Phosphoenolpyruvate + D-Erythrose 4-phosphate => 2-Dehydro-3-deoxy-D-arabino-heptonate 7-phosphate. Reaction R01826.
2) 2-Dehydro-3-deoxy-D-arabino-heptonate 7-phosphate => 3-Dehydroquinate. Reaction R03083.
3) 3-Dehydroquinate <=> 3-Dehydroshikimate. 3-Dehydroquinate <=> 3-Dehydroshikimate + H2O (R03084, EC 4.2.1.10). Catalysed by 3-dehydroquinate dehydratase I: LM596_00685.
4) 3-Dehydroshikimate <=> Shikimate. Reaction R02413.
5) Shikimate => Shikimate 3-phosphate. ATP + Shikimate <=> ADP + Shikimate 3-phosphate (R02412, EC 2.7.1.71). Catalysed by shikimate kinase: LM596_00600.
6) Shikimate 3-phosphate <=> 5-O-(1-Carboxyvinyl)-3-phosphoshikimate. Phosphoenolpyruvate + Shikimate 3-phosphate <=> Orthophosphate + 5-O-(1-Carboxyvinyl)-3-phosphoshikimate (R03460, EC 2.5.1.19). Catalysed by 3-phosphoshikimate 1-carboxyvinyltransferase: aroA (LM596_00590).
7) 5-O-(1-Carboxyvinyl)-3-phosphoshikimate => Chorismate. 5-O-(1-Carboxyvinyl)-3-phosphoshikimate <=> Chorismate + Orthophosphate (R01714, EC 4.2.3.5). Catalysed by chorismate synthase: aroC (LM596_00580).

## Further reactions
* Phenylpyruvate <=> L-Phenylalanine. L-Phenylalanine + 2-Oxoglutarate <=> Phenylpyruvate + L-Glutamate (R00694, EC 2.6.1.1, 2.6.1.9). Catalysed by aspartate aminotransferase: LM596_04555; histidinol-phosphate aminotransferase: hisC (LM596_08785), hisC (LM596_09260).
* Prephenate <=> 3-(4-Hydroxyphenyl)pyruvate. Prephenate + NAD+ <=> 3-(4-Hydroxyphenyl)pyruvate + CO2 + NADH + H+ (R01728, EC 1.3.1.12). Catalysed by prephenate dehydrogenase: LM596_00595.
* 3-(4-Hydroxyphenyl)pyruvate <=> L-Tyrosine. L-Tyrosine + 2-Oxoglutarate <=> 3-(4-Hydroxyphenyl)pyruvate + L-Glutamate (R00734, EC 2.6.1.1, 2.6.1.9). Catalysed by aspartate aminotransferase: LM596_04555; histidinol-phosphate aminotransferase: hisC.
* Indoleglycerol phosphate <=> Indole. Indoleglycerol phosphate <=> Indole + D-Glyceraldehyde 3-phosphate (R02340, EC 4.2.1.20). Catalysed by tryptophan synthase alpha chain: LM596_09680; tryptophan synthase beta chain: trpB.
* Indole => L-Tryptophan. L-Serine + Indole <=> L-Tryptophan + H2O (R00674, EC 4.2.1.20). Catalysed by tryptophan synthase alpha chain: LM596_09680; tryptophan synthase beta chain: trpB.
